Endocytosis - Rhagoletis zephyria (snowberry fruit fly)
KEGG pathway rze04144
Organism: Rhagoletis zephyria (snowberry fruit fly) (Eukaryotes > Animals > Insects > Diptera)
Derived from the reference map by orthology, which does not show that the pathway is active here.
Class: Cellular Processes > Transport and catabolism

[Interactions and regulation (reference wiring, genes placed by orthology)]
babo/108358573 [TGFBR1] phosphorylates Smox.
The complex of EndoA group (EndoA, EndoB, 108356702 [SH3GL], 108378770 [SH3GLB1]) + 108376206 [CBL]/108355018 [CBL] binds Egfr group (Egfr, InR, 108377088 [EGFR], LOC108363737).
The complex of lqf/108377432 [EPN] + Eps-15 binds Egfr group.
Nedd4 group (Nedd4, Traf6, elgi, Smurf, 108376206 [CBL], 108355018 [CBL], 108378600 [NEDD4], 108377940 [RNF41], 108366817 [SMURF], 108366925 [WWP1], 108374233 [WWP1]) ubiquitinates Egfr group.
Vps45/108380210 [VPS45] binds Rbsn-5.
Rbsn-5 binds Past1/108376063 [EHD1].
Past1/108376063 [EHD1] binds Rip11.
Rip11 binds 108373819 [RAB11B].
108382276 [CHMP5]/108375691 [CHMP5]/108375692 [CHMP5] binds 108376350 [VPS4]/108378291 [VPS4].
108376350 [VPS4]/108378291 [VPS4] binds Vta1.
LOC108382898 binds shrb.
shrb binds ALiX.
LOC108377929 group (LOC108377929, LOC108370581, 108380681 [CHMP1], 108374944 [CHMP1]) binds the complex of 108376350 [VPS4]/108378291 [VPS4] + Vta1 and Vps2 group (Vps2, CHMP2B, 108370560 [CHMP2A], 108374849 [CHMP2B]).
Hrs/108374843 [HGS] binds Stam.
Mvb12 binds ALiX.

[Genes]
LOC108362973 (108362973): ADP-ribosylation factor 3 [K07941]
LOC108382992 (108382992): ADP-ribosylation factor 6-like [K07941]
PIP4K (108359932): phosphatidylinositol 5-phosphate 4-kinase type-2 alpha [K00889; EC 2.7.1.68]
PIP5K59B (108360764): phosphatidylinositol 4-phosphate 5-kinase type-1 alpha isoform X1 [K00889; EC 2.7.1.68]
108381375: phosphatidylinositol 5-phosphate 4-kinase type-2 alpha-like [K00889; EC 2.7.1.68]
108373494: phosphatidylinositol 4-phosphate 5-kinase type-1 alpha-like [K00889; EC 2.7.1.68]
Pld (108381786): phospholipase D2 [K01115; EC 3.1.4.4]
108376926: dynamin-1-like [K01528; EC 3.6.5.5]
shi (108362408): dynamin isoform X1 [K01528; EC 3.6.5.5]
108382815: dynamin-like [K01528; EC 3.6.5.5]
108374216: clathrin light chain-like [K04644]
108379290: clathrin heavy chain-like [K04646]
Chc (108362407): clathrin heavy chain isoform X1 [K04646]
108370041: AP-2 complex subunit alpha-like isoform X1 [K11824]
AP-2alpha (108361777): AP-2 complex subunit alpha isoform X1 [K11824]
AP-2mu (108371447): AP-2 complex subunit mu [K11826]
108356803: AP-2 complex subunit mu-like [K11826]
108376061: AP-2 complex subunit sigma-like [K11827]
108373945: AP-2 complex subunit sigma [K11827]
108355275: AP-2 complex subunit sigma [K11827]
babo (108362107): TGF-beta receptor type-1 [K04674; EC 2.7.11.30]
108358573: TGF-beta receptor type-1-like [K04674; EC 2.7.11.30]
Sara (108377899): zinc finger FYVE domain-containing protein 9 [K04679]
Smox (108364608): mothers against decapentaplegic homolog 3 [K23605]
108377088: epidermal growth factor receptor-like [K04361; EC 2.7.10.1]
Egfr (108377827): epidermal growth factor receptor isoform X1 [K04361; EC 2.7.10.1]
LOC108363737 (108363737): fibroblast growth factor receptor homolog 1-like [K05093; EC 2.7.10.1]
InR (108361740): insulin-like receptor [K05087; EC 2.7.10.1]
108376206: probable GPI-anchored adhesin-like protein PGA18 [K04707; EC 2.3.2.27]
108355018: E3 ubiquitin-protein ligase CBL-like [K04707; EC 2.3.2.27]
EndoA (108368075): endophilin-A [K11247]
108356702: endophilin-A-like [K11247]
108378770: endophilin-B1-like [K11248]
EndoB (108358458): endophilin-B1 isoform X1 [K11248]
108375325: bridging integrator 2-like [K12562]
108377432: epsin-2-like [K12471]
lqf (108358794): epsin-1 isoform X1 [K12471]
Eps-15 (108370622): epidermal growth factor receptor substrate 15 homolog [K12472]
spartin (108366302): protein spartin isoform X1 [K19366]
Nedd4 (108360334): E3 ubiquitin-protein ligase Nedd-4 isoform X1 [K10591; EC 2.3.2.26]
108378600: E3 ubiquitin-protein ligase Nedd-4-like [K10591; EC 2.3.2.26]
Traf6 (108364599): TNF receptor-associated factor 6 [K03175; EC 2.3.2.27]
elgi (108372735): E3 ubiquitin-protein ligase NRDP1 [K11981; EC 2.3.2.27]
108377940: E3 ubiquitin-protein ligase NRDP1-like [K11981; EC 2.3.2.27]
108366817: E3 ubiquitin-protein ligase SMURF1-like [K04678; EC 2.3.2.26]
Smurf (108363130): E3 ubiquitin-protein ligase Smurf1 [K04678; EC 2.3.2.26]
108366925: E3 ubiquitin-protein ligase Su(dx)-like [K05633; EC 2.3.2.26]
108374233: E3 ubiquitin-protein ligase Su(dx)-like [K05633; EC 2.3.2.26]
Dab (108372082): protein disabled [K12475]
108377199: G protein-coupled receptor kinase 1-like [K00910; EC 2.7.11.15]
Gprk1 (108359276): G protein-coupled receptor kinase 1 [K00910; EC 2.7.11.15]
108378516: G protein-coupled receptor kinase 2-like [K08291; EC 2.7.11.16]
108379863: G protein-coupled receptor kinase 2-like isoform X1 [K08291; EC 2.7.11.16]
Gprk2 (108380743): G protein-coupled receptor kinase 2 [K08291; EC 2.7.11.16]
108370388: beta-arrestin-1-like [K04439]
krz (108372016): beta-arrestin-1 [K04439]
WASp (108365038): neural Wiskott-Aldrich syndrome protein [K23612]
Arp2 (108363232): actin-related protein 2 isoform X1 [K17260]
108378171: actin-related protein 3-like [K18584]
Arp3 (108369341): actin-related protein 3 [K18584]
108372644: actin-related protein 3-like [K18584]
Arpc1 (108371921): actin-related protein 2/3 complex subunit 1A [K05757]
Arpc2 (108361168): actin-related protein 2/3 complex subunit 2 isoform X1 [K05758]
Arpc3A (108360016): actin-related protein 2/3 complex subunit 3 [K05756]
108382536: actin-related protein 2/3 complex subunit 3-like [K05756]
108373789: actin-related protein 2/3 complex subunit 3-like [K05756]
Arpc4 (108371117): actin-related protein 2/3 complex subunit 4 [K05755]
108383052: actin-related protein 2/3 complex subunit 4-like [K05755]
Arpc5 (108359082): actin-related protein 2/3 complex subunit 5 [K05754]
Hsc70-1 (108368822): heat shock 70 kDa protein cognate 1 [K03283]
Hsc70-2 (108360792): heat shock 70 kDa protein cognate 2 [K03283]
108370995: heat shock protein 68 [K03283]
108380347: heat shock 70 kDa protein-like [K03283]
108380436: putative heat shock 70 kDa protein 7 [K03283]
108380639: heat shock protein 70 [K03283]
108380702: heat shock protein 70-like isoform X1 [K03283]
108373756: heat shock 70 kDa protein-like [K03283]
Hsc70-4 (108375228): heat shock 70 kDa protein cognate 4 [K03283]
108354568: heat shock 70 kDa protein-like [K03283]
108355934: heat shock cognate 71 kDa protein-like [K03283]
108356062: heat shock 70 kDa protein-like [K03283]
108356412: heat shock 70 kDa protein 1B-like [K03283]
108354067: heat shock 70 kDa protein-like [K03283]
108354093: heat shock 70 kDa protein II-like [K03283]
108354110: heat shock 70 kDa protein 1A-like isoform X1 [K03283]
108354154: heat shock cognate 71 kDa protein-like [K03283]
SWIP (108381749): WASH complex subunit 7 homolog [K18465]
Strump (108367666): WASH complex subunit strumpellin homolog [K18464]
108377652: WASH complex subunit strumpellin-like [K18464]
FAM21 (108362173): WASH complex subunit FAM21 homolog [K18462]
wash (108360539): WAS protein family homolog 1 [K18461]
CCDC53 (108375961): WASH complex subunit CCDC53 homolog isoform X1 [K18463]
108363484: F-actin-capping protein subunit alpha-like [K10364]
cpa (108383170): F-actin-capping protein subunit alpha [K10364]
cpb (108360927): F-actin-capping protein subunit beta [K10365]
108373712: F-actin-capping protein subunit beta-like [K10365]
108358535: vacuolar protein sorting-associated protein 29-like [K18467]
Vps29 (108359044): vacuolar protein sorting-associated protein 29 [K18467]
Vps26 (108368196): vacuolar protein sorting-associated protein 26 [K18466]
108355884: vacuolar protein sorting-associated protein 26B-like [K18466]
Vps35 (108366949): vacuolar protein sorting-associated protein 35 isoform X1 [K18468]
108377810: sorting nexin-3-like [K17918]
Snx3 (108370400): sorting nexin-12 isoform X1 [K17918]
Usp8 (108359366): ubiquitin carboxyl-terminal hydrolase 8 isoform X1 [K11839; EC 3.4.19.12]
108380365: STAM-binding protein-like [K11866; EC 3.4.19.12]
108363393: ras-related protein Rab-7a [K07897; EC 3.6.5.2]
108374031: ras-related protein Rab-7a-like [K07897; EC 3.6.5.2]
108374843: hepatocyte growth factor-regulated tyrosine kinase substrate-like [K12182]
Hrs (108359079): hepatocyte growth factor-regulated tyrosine kinase substrate [K12182]
Stam (108360062): signal transducing adapter molecule 1 [K04705]
TSG101 (108382270): tumor susceptibility gene 101 protein [K12183]
108356171: tumor susceptibility gene 101 protein-like [K12183]
Mvb12 (108380900): multivesicular body subunit 12A [K12186]
108383071: vacuolar protein sorting-associated protein 28 homolog [K12184]
Vps28 (108363846): vacuolar protein sorting-associated protein 28 homolog [K12184]
Vsp37A (108373761): vacuolar protein sorting-associated protein 37A [K12185]
108357118: uncharacterized protein LOC108357118 [K12185]
lsn (108366105): vacuolar-sorting protein SNF8 [K12188]
108379159: vacuolar protein-sorting-associated protein 36-like [K12190]
Vps36 (108360117): vacuolar protein-sorting-associated protein 36 [K12190]
108379058: vacuolar protein-sorting-associated protein 25-like [K12189]
108375772: vacuolar protein-sorting-associated protein 25-like [K12189]
Vps20 (108378006): charged multivesicular body protein 6-A [K12195]
108357683: charged multivesicular body protein 6-A-like [K12195]
shrb (108368243): charged multivesicular body protein 4b isoform X1 [K12194]
108371087: charged multivesicular body protein 3-like [K12193]
Vps24 (108356527): charged multivesicular body protein 3 [K12193]
Vps2 (108360501): charged multivesicular body protein 2a [K12191]
108370560: charged multivesicular body protein 2a-like [K12191]
CHMP2B (108360075): charged multivesicular body protein 2b [K12192]
108374849: charged multivesicular body protein 2b-like [K12192]
LOC108382898 (108382898): charged multivesicular body protein 7 [K15053]
108376350: vacuolar protein sorting-associated protein 4B [K12196]
108378291: vacuolar protein sorting-associated protein 4B-like [K12196]
Vta1 (108379445): vacuolar protein sorting-associated protein VTA1 homolog [K12199]
LOC108377929 (108377929): charged multivesicular body protein 1b-like [K12197]
LOC108370581 (108370581): charged multivesicular body protein 1b-like [K12197]
108380681: charged multivesicular body protein 1b-like [K12197]
108374944: charged multivesicular body protein 1b-like [K12197]
108382276: charged multivesicular body protein 5-like [K12198]
108375691: charged multivesicular body protein 5-like [K12198]
108375692: charged multivesicular body protein 5 [K12198]
Ist1 (108379224): IST1 homolog [K19476]
ALiX (108382277): programmed cell death 6-interacting protein [K12200]
108380125: maspardin-like [K19367]
Lerp (108358672): cation-independent mannose-6-phosphate receptor [K06564]
Snx1 (108359084): sorting nexin-2 [K17917]
108379449: sorting nexin-6-like [K17920]
Snx6 (108361274): sorting nexin-6 isoform X1 [K17920]
108372874: tyrosine-protein kinase Src-2-like [K05704; EC 2.7.10.2]
Src64B (108373011): tyrosine-protein kinase Src64B [K05704; EC 2.7.10.2]
Rho1 (108360127): ras-like GTP-binding protein Rho1 [K04513]
108379426: ras-like GTP-binding protein Rho1 [K04513]
108371783: ras-like GTP-binding protein Rho1 [K04513]
108358561: ras-related protein Rab-5B-like [K07888]
Rab5 (108359696): ras-related protein Rab-5B [K07888, K07889]
108372420: ras-related protein Rab-22A-like [K07889]
Rbpn-5 (108368841): rab GTPase-binding effector protein 1 [K12480]
Rbsn-5 (108373631): rabenosyn-5 [K12481]
LOC108381591 (108381591): protein RUFY3 [K12482]
LOC108354811 (108354811): RUN and FYVE domain-containing protein 2-like [K12482]
108376063: EH domain-containing protein 3-like [K12483]
Past1 (108368076): EH domain-containing protein 3 isoform X1 [K12483]
Vps45 (108377351): vacuolar protein sorting-associated protein 45 isoform X1 [K12479]
108380210: vacuolar protein sorting-associated protein 45-like [K12479]
108370381: ras-related protein Rab-10-like [K07903]
Rab10 (108379684): ras-related protein Rab-10 [K07903]
108377787: ras-related protein Rab-8A-like [K07901]
LOC108366150 (108366150): ras-related protein Rab-8A [K07901]
108358056: ras-related protein Rab-35 [K07876]
108358583: ras-related protein Rab-35-like [K07876]
108373819: ras-related protein Rab-11B [K07905]
Rip11 (108364294): trichohyalin [K12484]
108376332: kinesin heavy chain-like [K10396; EC 5.6.1.3]
108359655: kinesin heavy chain [K10396; EC 5.6.1.3]
nuf (108364730): SUN domain-containing protein 2 isoform X1 [K12485]
baz (108373454): partitioning defective 3 homolog B isoform X1 [K04237]
par-6 (108380836): partitioning defective protein 6 [K06093]
LOC108365803 (108365803): uncharacterized protein LOC108365803 [K06069; EC 2.7.11.13]
108375133: atypical protein kinase C-like [K06069; EC 2.7.11.13]
Cdc42 (108362780): cdc42 homolog [K04393]
108363685: stromal membrane-associated protein 1 [K12486]
Git (108362703): ARF GTPase-activating protein GIT2 isoform X1 [K12487]
Asap (108358489): arf-GAP with SH3 domain, ANK repeat and PH domain-containing protein 2 isoform X1 [K12488]
108356312: centaurin-gamma-1A-like [K12491]
108357919: LOW QUALITY PROTEIN: centaurin-gamma-1A-like [K12491]
ArfGAP1 (108368637): ADP-ribosylation factor GTPase-activating protein 1 isoform X1 [K12492]
108370385: ADP-ribosylation factor GTPase-activating protein 1-like [K12492]
ArfGAP3 (108379266): ADP-ribosylation factor GTPase-activating protein 2 [K12493]
108372187: uncharacterized protein LOC108372187 [K12494]
siz (108364302): uncharacterized protein LOC108364302 [K12495]
step (108363446): cytohesin-1 isoform X1 [K18441]
108380642: brefeldin A-inhibited guanine nucleotide-exchange protein 1-like [K18442]
Sec71 (108371944): brefeldin A-inhibited guanine nucleotide-exchange protein 1 [K18442]
garz (108366568): Golgi-specific brefeldin A-resistance guanine nucleotide exchange factor 1 isoform X1 [K18443]
Arf1 (108366976): ADP-ribosylation factor 1 [K07937]
108381449: ADP-ribosylation factor 1-like [K07937]
108378074: ADP-ribosylation factor 5 [K07939]
LOC108379979 (108379979): ADP-ribosylation factor 2 [K07939]
